# Glycolysis / Gluconeogenesis - Nomia melanderi (Alkali bee)
KEGG pathway nmea00010
Organism: Nomia melanderi (Alkali bee) (Eukaryotes > Animals > Insects > Hymenoptera)
Derived from the reference map by orthology, which does not show that the pathway is active here.
Class: Metabolism > Carbohydrate metabolism

Glycolysis is the process of converting glucose into pyruvate and generating small amounts of ATP (energy) and NADH (reducing power). It is a central pathway that produces important precursor metabolites: six-carbon compounds of glucose-6P and fructose-6P and three-carbon compounds of glycerone-P, glyceraldehyde-3P, glycerate-3P, phosphoenolpyruvate, and pyruvate. Acetyl-CoA, another important precursor metabolite, is produced by oxidative decarboxylation of pyruvate. When the enzyme genes of this pathway are examined in completely sequenced genomes, the reaction steps of three-carbon compounds from glycerone-P to pyruvate form a conserved core module, which is found in almost all organisms and which sometimes contains operon structures in bacterial genomes. Gluconeogenesis is a synthesis pathway of glucose from noncarbohydrate precursors. It is essentially a reversal of glycolysis with minor variations of alternative paths.

[Gluconeogenesis, oxaloacetate => fructose-6P (module M00003, complete in this genome)]
Step 1: Oxaloacetate => Phosphoenolpyruvate. GTP + Oxaloacetate <=> GDP + Phosphoenolpyruvate + CO2 (R00431, EC 4.1.1.32). Catalysed by phosphoenolpyruvate carboxykinase (GTP): 116432241. Alternatively: ITP + Oxaloacetate <=> IDP + Phosphoenolpyruvate + CO2 (R00726, EC 4.1.1.32). Catalysed by phosphoenolpyruvate carboxykinase (GTP): 116432241.
Step 2: Phosphoenolpyruvate <=> 2-Phospho-D-glycerate. 2-Phospho-D-glycerate <=> Phosphoenolpyruvate + H2O (R00658, EC 4.2.1.11). Catalysed by enolase 1/2/3: 116424152, 116428585.
Step 3: 2-Phospho-D-glycerate <=> 3-Phospho-D-glycerate (R01518, EC 5.4.2.11). Catalysed by 2,3-bisphosphoglycerate-dependent phosphoglycerate mutase: Pglym78 (116431639).
Step 4: 3-Phospho-D-glycerate <=> 3-Phospho-D-glyceroyl phosphate. ATP + 3-Phospho-D-glycerate <=> ADP + 3-Phospho-D-glyceroyl phosphate (R01512, EC 2.7.2.3). Catalysed by phosphoglycerate kinase: Pgk (116424656).
Step 5: 3-Phospho-D-glyceroyl phosphate <=> D-Glyceraldehyde 3-phosphate. D-Glyceraldehyde 3-phosphate + Orthophosphate + NAD+ <=> 3-Phospho-D-glyceroyl phosphate + NADH + H+ (R01061, EC 1.2.1.12). Catalysed by glyceraldehyde 3-phosphate dehydrogenase (phosphorylating): 116426187, 116426320.
Step 6: D-Glyceraldehyde 3-phosphate <=> Glycerone phosphate (R01015, EC 5.3.1.1). Catalysed by triosephosphate isomerase (TIM): Tpi (116424592).
Step 7: Glycerone phosphate + D-Glyceraldehyde 3-phosphate <=> D-Fructose 1,6-bisphosphate. D-Fructose 1,6-bisphosphate <=> Glycerone phosphate + D-Glyceraldehyde 3-phosphate (R01068, EC 4.1.2.13). Catalysed by fructose-bisphosphate aldolase, class I: 116428066, Ald1 (116428145).
Step 8: D-Fructose 1,6-bisphosphate => D-Fructose 6-phosphate. D-Fructose 1,6-bisphosphate + H2O <=> D-Fructose 6-phosphate + Orthophosphate (R00762, EC 3.1.3.11). Catalysed by fructose-1,6-bisphosphatase I: fbp (116429351).

[Pyruvate oxidation, pyruvate => acetyl-CoA (module M00307, complete in this genome)]
Step 1: Pyruvate + Thiamin diphosphate => 2-(alpha-Hydroxyethyl)thiamine diphosphate. Pyruvate + Thiamin diphosphate <=> 2-(alpha-Hydroxyethyl)thiamine diphosphate + CO2 (R00014, EC 1.2.4.1). Catalysed by pyruvate dehydrogenase E1 component subunit alpha: 116424520, 116430453; pyruvate dehydrogenase E1 component subunit beta: 116428724, Pdhb (116430119).
Step 2: 2-(alpha-Hydroxyethyl)thiamine diphosphate + Enzyme N6-(lipoyl)lysine <=> [Dihydrolipoyllysine-residue acetyltransferase] S-acetyldihydrolipoyllysine + Thiamin diphosphate (R03270, EC 1.2.4.1). Catalysed by pyruvate dehydrogenase E1 component subunit alpha: 116424520, 116430453; pyruvate dehydrogenase E1 component subunit beta: 116428724, Pdhb.
Step 3: [Dihydrolipoyllysine-residue acetyltransferase] S-acetyldihydrolipoyllysine <=> Acetyl-CoA + Enzyme N6-(dihydrolipoyl)lysine. Acetyl-CoA + Enzyme N6-(dihydrolipoyl)lysine <=> CoA + [Dihydrolipoyllysine-residue acetyltransferase] S-acetyldihydrolipoyllysine (R02569, EC 2.3.1.12). Catalysed by pyruvate dehydrogenase E2 component (dihydrolipoyllysine-residue acetyltransferase): 116429734, muc (116435050).
* Alternative to steps 1-3: Pyruvate => Acetyl-CoA. Pyruvate + CoA + NAD+ <=> Acetyl-CoA + CO2 + NADH + H+ (R00209, EC 1.2.1.104). Catalysed by pyruvate dehydrogenase E1 component subunit alpha: 116424520, 116430453; pyruvate dehydrogenase E1 component subunit beta: 116428724, Pdhb; dihydrolipoyl dehydrogenase: 116424645; pyruvate dehydrogenase E2 component (dihydrolipoyllysine-residue acetyltransferase): 116429734, muc.
Step 4: Enzyme N6-(dihydrolipoyl)lysine <=> Enzyme N6-(lipoyl)lysine. Enzyme N6-(dihydrolipoyl)lysine + NAD+ <=> Enzyme N6-(lipoyl)lysine + NADH + H+ (R07618, EC 1.8.1.4). Catalysed by dihydrolipoyl dehydrogenase: 116424645.

[Glycolysis (Embden-Meyerhof pathway), glucose => pyruvate (module M00001, partly present)]
Step 1: alpha-D-Glucose => alpha-D-Glucose 6-phosphate. ATP + alpha-D-Glucose <=> ADP + alpha-D-Glucose 6-phosphate (R01786, EC 2.7.1.1). Catalysed by hexokinase: Hex-A (116432316). Alternatively: alpha-D-Glucose + ADP <=> alpha-D-Glucose 6-phosphate + AMP (R09085, EC 2.7.1.147). Catalysed by ADP-dependent glucokinase: 116434808.
Step 2: alpha-D-Glucose 6-phosphate <=> D-Fructose 6-phosphate (R13199, EC 5.3.1.9). Catalysed by glucose-6-phosphate isomerase: Pgi (116429694).
Step 3: D-Fructose 6-phosphate => D-Fructose 1,6-bisphosphate. Reaction R00756 or R05805. No gene is listed for this step.
Step 4: D-Fructose 1,6-bisphosphate <=> Glycerone phosphate + D-Glyceraldehyde 3-phosphate. Reaction R01068 (116428066, Ald1), as in step 7 of module M00003.
Step 5: Glycerone phosphate <=> D-Glyceraldehyde 3-phosphate. Reaction R01015 (Tpi), as in step 6 of module M00003.
Step 6: D-Glyceraldehyde 3-phosphate <=> 3-Phospho-D-glyceroyl phosphate. Reaction R01061 (116426187, 116426320), as in step 5 of module M00003.
Step 7: 3-Phospho-D-glyceroyl phosphate <=> 3-Phospho-D-glycerate. Reaction R01512 (Pgk), as in step 4 of module M00003.
Step 8: 3-Phospho-D-glycerate <=> 2-Phospho-D-glycerate. Reaction R01518 (Pglym78), as in step 3 of module M00003.
Step 9: 2-Phospho-D-glycerate <=> Phosphoenolpyruvate. Reaction R00658 (116424152, 116428585), as in step 2 of module M00003.
Step 10: Phosphoenolpyruvate => Pyruvate. ATP + Pyruvate <=> ADP + Phosphoenolpyruvate (R00200, EC 2.7.1.40). Catalysed by pyruvate kinase: 116427774, 116427775.

[Further reactions]
* alpha-D-Glucose <=> beta-D-Glucose (R01602, EC 5.1.3.3). Catalysed by aldose 1-epimerase: 116424659, 116425453, 116435028.
* beta-D-Glucose => beta-D-Glucose 6-phosphate. ATP + beta-D-Glucose <=> ADP + beta-D-Glucose 6-phosphate (R01600, EC 2.7.1.1). Catalysed by hexokinase: Hex-A.
* beta-D-Glucose <=> beta-D-Glucose 6-phosphate. beta-D-Glucose + ADP <=> beta-D-Glucose 6-phosphate + AMP (R09086, EC 2.7.1.147). Catalysed by ADP-dependent glucokinase: 116434808.
* alpha-D-Glucose 6-phosphate <=> beta-D-Glucose 6-phosphate (R02739, EC 5.1.3.15, 5.3.1.9). Catalysed by glucose-6-phosphate 1-epimerase: 116427981; glucose-6-phosphate isomerase: Pgi.
* alpha-D-Glucose 6-phosphate <=> beta-D-Fructose 6-phosphate (R02740, EC 5.3.1.9). Catalysed by glucose-6-phosphate isomerase: Pgi.
* 2,3-Bisphospho-D-glycerate => 2-Phospho-D-glycerate. 2,3-Bisphospho-D-glycerate + H2O <=> 2-Phospho-D-glycerate + Orthophosphate (R09532, EC 3.1.3.80). Catalysed by multiple inositol-polyphosphate phosphatase / 2,3-bisphosphoglycerate 3-phosphatase: 116428953, 116429027, 116432183.
* Acetate => Acetyl-CoA. ATP + Acetate + CoA <=> AMP + Diphosphate + Acetyl-CoA (R00235, EC 6.2.1.1). Catalysed by acetyl-CoA synthetase: AcCoAS (116424150).
* Acetaldehyde <=> Acetate. Acetaldehyde + NAD+ + H2O <=> Acetate + NADH + H+ (R00710, EC 1.2.1.3). Catalysed by aldehyde dehydrogenase (NAD+): Aldh (116426773), 116435209; aldehyde dehydrogenase family 7 member A1: Aldh7A1 (116425255).
* Acetaldehyde <=> Acetate. Acetaldehyde + NADP+ + H2O <=> Acetate + NADPH + H+ (R00711, EC 1.2.1.5). Catalysed by aldehyde dehydrogenase (NAD(P)+): Aldh-III (116429386).
* (S)-Lactate <=> Pyruvate. (S)-Lactate + NAD+ <=> Pyruvate + NADH + H+ (R00703, EC 1.1.1.27). Catalysed by L-lactate dehydrogenase: 116424933, 116424934, 116424935, 116424944.
* Ethanol <=> Acetaldehyde. Ethanol + NADP+ <=> Acetaldehyde + NADPH + H+ (R00746, EC 1.1.1.2). Catalysed by alcohol dehydrogenase (NADP+): 116427475, 116431848.
* Ethanol <=> Acetaldehyde. Ethanol + NAD+ <=> Acetaldehyde + NADH + H+ (R00754, EC 1.1.1.1). Catalysed by S-(hydroxymethyl)glutathione dehydrogenase / alcohol dehydrogenase: Fdh (116432410).
* D-Glucose 1-phosphate <=> alpha-D-Glucose 6-phosphate (R00959, EC 5.4.2.2). Catalysed by phosphoglucomutase: Pgm1 (116431425); phosphoglucomutase / phosphopentomutase: Pgm2a (116429896).

[Compounds on the reference map, across all species]
Pyruvate; Acetyl-CoA; D-Glucose; Acetate; Oxaloacetate; Thiamin diphosphate; Phosphoenolpyruvate; Acetaldehyde; D-Fructose 6-phosphate; D-Glucose 1-phosphate; Glycerone phosphate; D-Glyceraldehyde 3-phosphate; (S)-Lactate; 3-Phospho-D-glycerate; beta-D-Glucose; 3-Phospho-D-glyceroyl phosphate; alpha-D-Glucose; D-Fructose 1,6-bisphosphate; Ethanol; 2-Phospho-D-glycerate; alpha-D-Glucose 6-phosphate; 2,3-Bisphospho-D-glycerate; beta-D-Glucose 6-phosphate; Salicin; 2-(alpha-Hydroxyethyl)thiamine diphosphate; Arbutin; Arbutin 6-phosphate; Salicin 6-phosphate; Enzyme N6-(lipoyl)lysine; Enzyme N6-(dihydrolipoyl)lysine; [Dihydrolipoyllysine-residue acetyltransferase] S-acetyldihydrolipoyllysine

[Modules complete in this genome]
* Glycolysis, core module involving three-carbon compounds (M00002)
* Gluconeogenesis, oxaloacetate => fructose-6P (M00003)
* Pyruvate oxidation, pyruvate => acetyl-CoA (M00307)

[Related pathways]
* Citrate cycle (TCA cycle); Pentose phosphate pathway; Starch and sucrose metabolism; Pyruvate metabolism; Propanoate metabolism
